Thiamine metabolism - Edaphobacter sp. 12200R-103
KEGG pathway eda00730
Organism: Edaphobacter sp. 12200R-103 (Prokaryotes > Bacteria > Acidobacteriota > Edaphobacter)
Derived from the reference map by orthology, which does not show that the pathway is active here.
Class: Metabolism > Metabolism of cofactors and vitamins

Thiamine biosynthesis, prokaryotes, AIR (+ DXP/glycine) => TMP/TPP (module M00895, partly present):
1. Sulfur-carrier protein => Adenylyl-[sulfur-carrier protein]. Reaction R07459. No gene is listed for this step.
2. Adenylyl-[sulfur-carrier protein] => Thiocarboxy-[sulfur-carrier protein]. Reaction R07461. No gene is listed for this step.
3. New starting compound: Glycine => Iminoglycine. Glycine + Oxygen <=> Iminoglycine + Hydrogen peroxide (R07463, EC 1.4.3.19). Catalysed by glycine oxidase: GWR55_09195.
4. 1-Deoxy-D-xylulose 5-phosphate + Iminoglycine + Thiocarboxy-[sulfur-carrier protein] => 2-[(2R,5Z)-2-Carboxy-4-methylthiazol-5(2H)-ylidene]ethyl phosphate. 1-Deoxy-D-xylulose 5-phosphate + Iminoglycine + Thiocarboxy-[sulfur-carrier protein] <=> 2-[(2R,5Z)-2-Carboxy-4-methylthiazol-5(2H)-ylidene]ethyl phosphate + Sulfur-carrier protein + 2 H2O (R10247, EC 2.8.1.10). Catalysed by thiazole synthase: GWR55_07345.
5. 2-[(2R,5Z)-2-Carboxy-4-methylthiazol-5(2H)-ylidene]ethyl phosphate => 2-(2-Carboxy-4-methylthiazol-5-yl)ethyl phosphate. Reaction R09977. No gene is listed for this step.
6. New starting compound: Aminoimidazole ribotide => 4-Amino-2-methyl-5-(phosphooxymethyl)pyrimidine. Aminoimidazole ribotide + S-Adenosyl-L-methionine <=> 4-Amino-2-methyl-5-(phosphooxymethyl)pyrimidine + 5'-Deoxyadenosine + L-Methionine + Formate + CO (R03472, EC 4.1.99.17). Catalysed by phosphomethylpyrimidine synthase: thiC (GWR55_01350).
7. 4-Amino-2-methyl-5-(phosphooxymethyl)pyrimidine => 4-Amino-5-hydroxymethyl-2-methylpyrimidine diphosphate. ATP + 4-Amino-2-methyl-5-(phosphooxymethyl)pyrimidine <=> ADP + 4-Amino-5-hydroxymethyl-2-methylpyrimidine diphosphate (R04509, EC 2.7.4.7). Catalysed by hydroxymethylpyrimidine/phosphomethylpyrimidine kinase: thiD (GWR55_04350).
8. 4-Amino-5-hydroxymethyl-2-methylpyrimidine diphosphate + 2-(2-Carboxy-4-methylthiazol-5-yl)ethyl phosphate => Thiamin monophosphate. 4-Amino-5-hydroxymethyl-2-methylpyrimidine diphosphate + 2-(2-Carboxy-4-methylthiazol-5-yl)ethyl phosphate <=> Thiamin monophosphate + Diphosphate + CO2 (R10712, EC 2.5.1.3). Catalysed by thiamine-phosphate pyrophosphorylase: thiE (GWR55_04710), GWR55_17390.
9. Thiamin monophosphate => Thiamin diphosphate. ATP + Thiamin monophosphate <=> ADP + Thiamin diphosphate (R00617, EC 2.7.4.16). Catalysed by thiamine-monophosphate kinase: thiL (GWR55_00070).

Thiamine salvage pathway, HMP/HET => TMP (module M00899, partly present):
1. 5-(2-Hydroxyethyl)-4-methylthiazole => 4-Methyl-5-(2-phosphooxyethyl)thiazole. Reaction R04448. No gene is listed for this step.
2. New starting compound: 4-Amino-5-hydroxymethyl-2-methylpyrimidine => 4-Amino-2-methyl-5-(phosphooxymethyl)pyrimidine. ATP + 4-Amino-5-hydroxymethyl-2-methylpyrimidine <=> ADP + 4-Amino-2-methyl-5-(phosphooxymethyl)pyrimidine (R03471, EC 2.7.1.49). Catalysed by hydroxymethylpyrimidine/phosphomethylpyrimidine kinase: thiD.
3. 4-Amino-2-methyl-5-(phosphooxymethyl)pyrimidine => 4-Amino-5-hydroxymethyl-2-methylpyrimidine diphosphate. Reaction R04509 (thiD), as in step 7 of module M00895.
4. 4-Amino-5-hydroxymethyl-2-methylpyrimidine diphosphate + 4-Methyl-5-(2-phosphooxyethyl)thiazole => Thiamin monophosphate. 4-Amino-5-hydroxymethyl-2-methylpyrimidine diphosphate + 4-Methyl-5-(2-phosphooxyethyl)thiazole <=> Diphosphate + Thiamin monophosphate (R03223, EC 2.5.1.3). Catalysed by thiamine-phosphate pyrophosphorylase: thiE, GWR55_17390.

Further reactions:
Thiamin diphosphate => Thiamin triphosphate. Thiamin diphosphate + ADP <=> Thiamin triphosphate + AMP (R11319, EC 2.7.4.3). Catalysed by adenylate kinase: GWR55_18590.
D-Glyceraldehyde 3-phosphate + Pyruvate => 1-Deoxy-D-xylulose 5-phosphate. Pyruvate + D-Glyceraldehyde 3-phosphate <=> 1-Deoxy-D-xylulose 5-phosphate + CO2 (R05636, EC 2.2.1.7). Catalysed by 1-deoxy-D-xylulose-5-phosphate synthase: dxs (GWR55_08830).
[Enzyme]-cysteine + L-Cysteine => [Enzyme]-S-sulfanylcysteine. [Enzyme]-cysteine + L-Cysteine <=> [Enzyme]-S-sulfanylcysteine + L-Alanine (R07460, EC 2.8.1.7). Catalysed by cysteine desulfurase: GWR55_09210, GWR55_11455.
